Pyridoxal 5'-phosphate salvage in Vibrio mimicus

Class: Cofactor metabolism. Proteins placed by automatic annotation (unreviewed entries).

Sub-pathway: pyridoxal 5'-phosphate from pyridoxine 5'-phosphate
Step 1 of 1: pyridoxal 5'-phosphate synthase (EC 1.4.3.5). Genes: pdxH (AL544_000355, A0A1D8SHG5)
  pyridoxine 5'-phosphate + O2 = pyridoxal 5'-phosphate + H2O2 [RHEA:15149]
  pyridoxamine 5'-phosphate + O2 + H2O = pyridoxal 5'-phosphate + H2O2 + NH4(+) [RHEA:15817]
